Organism: Stenotrophomonas koreensis. Proteins placed by automatic annotation (unreviewed entries).

Member: long-chain-acyl-CoA dehydrogenase (EC 1.3.8.8); medium-chain acyl-CoA dehydrogenase (EC 1.3.8.7). Genes: fadE (ABB25_13225, A0A0R0BBJ2)
  a long-chain 2,3-saturated fatty acyl-CoA + oxidized [electron-transfer flavoprotein] + H(+) = a long-chain (2E)-enoyl-CoA + reduced [electron-transfer flavoprotein] [RHEA:17721]
  a medium-chain 2,3-saturated fatty acyl-CoA + oxidized [electron-transfer flavoprotein] + H(+) = a medium-chain (2E)-enoyl-CoA + reduced [electron-transfer flavoprotein] [RHEA:14477]
Member: 3-hydroxyacyl-CoA dehydrogenase (EC 1.1.1.35). Genes: ABB25_04335 (A0A0R0C1D7), ABB25_02835 (A0A0R0C1W7)
  a (3S)-3-hydroxyacyl-CoA + NAD(+) = a 3-oxoacyl-CoA + NADH + H(+) [RHEA:22432]

Pathway: fatty acid beta-oxidation (lipid metabolism) in Stenotrophomonas koreensis.
